A KEGG organism pathway
Organism: Alteromonas stellipolaris R10SW13 (Prokaryotes > Bacteria > other Gammaproteobacteria > Alteromonas)
Projected from a reference pathway through KEGG orthologs, so not all of it need apply to this organism.

[Reactions]
* 1,2-Dichloroethane => 2-Chloroethanol. 1,2-Dichloroethane + H2O <=> 2-Chloroethanol + Hydrochloric acid (R05284, EC 3.8.1.5). Catalysed by haloalkane dehalogenase: AVL56_11450.
* Chloroacetaldehyde => Chloroacetic acid. Chloroacetaldehyde + NAD+ + H2O <=> Chloroacetic acid + NADH + H+ (R05286, EC 1.2.1.3). Catalysed by aldehyde dehydrogenase (NAD+): AVL56_02395.
* Chloroacetic acid => Glycolate. Chloroacetic acid + H2O <=> Glycolate + Hydrochloric acid (R05287, EC 3.8.1.2). Catalysed by 2-haloacid dehalogenase: AVL56_01570, AVL56_06940.
* trans-1,3-Dichloropropene => trans-3-Chloro-2-propene-1-ol. trans-1,3-Dichloropropene + H2O <=> trans-3-Chloro-2-propene-1-ol + Hydrochloric acid (R05367, EC 3.8.1.5). Catalysed by haloalkane dehalogenase: AVL56_11450.
* trans-3-Chloro-2-propene-1-ol => trans-3-Chloroallyl aldehyde. trans-3-Chloro-2-propene-1-ol + NAD+ <=> trans-3-Chloroallyl aldehyde + NADH + H+ (R05233, EC 1.1.1.1). Catalysed by S-(hydroxymethyl)glutathione dehydrogenase / alcohol dehydrogenase: AVL56_15540.
* trans-3-Chloroallyl aldehyde => trans-3-Chloroacrylic acid. trans-3-Chloroallyl aldehyde + H2O <=> trans-3-Chloroacrylic acid + 2 H+ (R05237, EC 1.2.1.3). Catalysed by aldehyde dehydrogenase (NAD+): AVL56_02395.
* cis-1,3-Dichloropropene => cis-3-Chloro-2-propene-1-ol. cis-1,3-Dichloropropene + H2O <=> cis-3-Chloro-2-propene-1-ol + Hydrochloric acid (R05368, EC 3.8.1.5). Catalysed by haloalkane dehalogenase: AVL56_11450.
* cis-3-Chloro-2-propene-1-ol => cis-3-Chloroallyl aldehyde. cis-3-Chloro-2-propene-1-ol + NAD+ <=> cis-3-Chloroallyl aldehyde + NADH + H+ (R05234, EC 1.1.1.1). Catalysed by S-(hydroxymethyl)glutathione dehydrogenase / alcohol dehydrogenase: AVL56_15540.
* cis-3-Chloroallyl aldehyde => cis-3-Chloroacrylic acid. cis-3-Chloroallyl aldehyde + H2O <=> cis-3-Chloroacrylic acid + 2 H+ (R05238, EC 1.2.1.3). Catalysed by aldehyde dehydrogenase (NAD+): AVL56_02395.

Name of this pathway: Chloroalkane and chloroalkene degradation - Alteromonas stellipolaris R10SW13
KEGG pathway aaw00625
Class: Metabolism > Xenobiotics biodegradation and metabolism
